One subsystem of 414765.3 (emmamglass/ProbioticsAndWomensHealth), a genome-scale metabolic model of Vibrio cidicii: 15 reactions and 27 genes.
The model file names no subsystems; reactions are grouped by the subsystem or pathway that their identifiers have in BiGG, VMH, KEGG or MetaCyc, so a group may be only a fragment of its pathway.
Gene identifiers with a prefix, such as lzh:D1B17_12095, appear to be sequence matches in KEGG and can belong to other species.

- beta-D-Mannose + Protein N-pros-phosphohistidine <-> D-mannose-6-phosphate + Protein histidine in the cytosol. Protein-N(pai)-phosphohistidine:sugar N(pai)-phosphotransferase (EC 2.7.1.69), encoded by lzh:D1B17_12095 or lpq:AF91_15385.
- D-mannose-6-phosphate <-> 6-O-phosphonato-beta-D-fructofuranose in the cytosol. D-mannose-6-phosphate aldose-ketose-isomerase (EC 5.3.1.8), encoded by vvl:VV93_v1c31730 or vro:BSZ04_08180.
- D-mannitol-1-phosphate + NAD <-> NADH + H+ + 6-O-phosphonato-beta-D-fructofuranose in the cytosol. D-Mannitol-1-Phosphate:Nad+ 5-Oxidoreductase (EC 1.1.1.140), encoded by vex:VEA_001633.
- ATP + D-Fructose <-> ADP + H+ + 6-O-phosphonato-beta-D-fructofuranose in the cytosol. ATP:D-fructose 6-phosphotransferase (EC 2.7.1.1, 2.7.1.4), encoded by vfl:AL536_11620 or vta:A2033.
- D-Mannose1-phosphate <-> D-mannose-6-phosphate in the cytosol. D-Mannose 6-phosphate 1,6-phosphomutase (EC 5.4.2.8), encoded by vvu:VV2_0569.
- D-Fructose + Protein N-pros-phosphohistidine <-> D-fructose-1-phosphate + Protein histidine in the cytosol. Protein-N(pai)-phosphohistidine:sugar N(pai)-phosphotransferase (EC 2.7.1.69), encoded by scq:SCULI_v1c01060 or vvm:VVMO6_03153 or vta:A1514 or proc:Ptc2401_00376 or vvy:VVA0196 or vvl:VV93_v1c37010 or tau:Tola_0443 or vvy:VVA0188.
- ATP + D-fructose-1-phosphate <-> ADP + H+ + D-fructose-1,6-bisphosphate in the cytosol. Fructose-1-Phosphate Kinase (EC 2.7.1.56), encoded by vvy:VVA0705.
- D-fructose-1-phosphate <-> Glycerone-phosphate + D-Glyceraldehyde in the cytosol. D-Fructose 1-phosphate D-glyceraldehyde-3-phosphate-lyase (EC 4.1.2.13), encoded by vfl:AL536_18375.
- L-Rhamnulose 1-phosphate <-> L-Lactaldehyde + Glycerone-phosphate in the cytosol. L-Rhamnulose-1-phosphate lactaldehyde-lyase (EC 4.1.2.19), encoded by vej:VEJY3_02905.
- D-Mannitol + Protein N-pros-phosphohistidine <-> 1-O-phosphonato-D-mannitol + Protein histidine in the cytosol. Protein-N(pai)-phosphohistidine:sugar N(pai)-phosphotransferase (EC 2.7.1.69), encoded by txy:Thexy_0944 or vpb:VPBB_0377 or dat:HRM2_08670.
- Levan + H2O <-> D-Fructose in the cytosol. beta-D-Fructan fructohydrolase (EC 3.2.1.80), encoded by lpav:PLANPX_4862.
- NAD + D-Mannitol <-> NADH + H+ + D-Fructose in the cytosol. D-Mannitol:NAD+ 2-oxidoreductase (EC 1.1.1.11, 1.1.1.124, 1.1.1.138), encoded by psts:E05_23030.
- D-Allose 6-phosphate <-> Allulose 6-phosphate in the cytosol. D-Allose-6-Phosphate Aldose-Ketose-Isomerase (EC 5.3.1.-), encoded by dfg:B0537_15720.
- alpha-L-Rhamnose <-> L-Rhamnulose in the cytosol. L-Rhamnose ketol-isomerase (EC 5.3.1.14), encoded by vna:PN96_10330.
- ATP + L-Rhamnulose <-> ADP + H+ + L-Rhamnulose 1-phosphate in the cytosol. ATP:L-rhamnulose 1-phosphotransferase (EC 2.7.1.5), encoded by vna:PN96_10325.

Genes: scq:SCULI_v1c01060, vvm:VVMO6_03153, vta:A1514, proc:Ptc2401_00376, vvy:VVA0196, vvl:VV93_v1c37010, tau:Tola_0443, vvy:VVA0188, vvl:VV93_v1c31730, vro:BSZ04_08180, lzh:D1B17_12095, lpq:AF91_15385, vvu:VV2_0569, lpav:PLANPX_4862, dfg:B0537_15720, vna:PN96_10330, txy:Thexy_0944, vpb:VPBB_0377, dat:HRM2_08670, vvy:VVA0705, vej:VEJY3_02905, vex:VEA_001633, vfl:AL536_11620, vta:A2033, vna:PN96_10325, vfl:AL536_18375, psts:E05_23030

Subsystem: Fructose and mannose metabolism